Gut microbiome atlas model msp_0690: Glycolysis / Gluconeogenesis
Organism: unclassified Faecalibacterium (metagenomic species pangenome msp_0690)
18 reactions.
The model file names no subsystems; reactions are grouped by the subsystem or pathway that their identifiers have in BiGG, VMH, KEGG or MetaCyc, so a group may be only a fragment of its pathway.

1. ATP:oxaloacetate carboxy-lyase (transphosphorylating) (rxn00247), EC 4.1.1.49
   ATP + Oxaloacetate + H+ => ADP + CO2 + Phosphoenolpyruvate  (cytosol)

2. ATP:pyruvate O2-phosphotransferase (rxn00148), EC 2.7.1.40
   ADP + Phosphoenolpyruvate => ATP + Pyruvate  (cytosol)

3. pyruvate:thiamin diphosphate acetaldehydetransferase (rxn00011), EC 1.2.4.1, 2.2.1.6, 4.1.1.1
   Pyruvate + TPP + H+ => CO2 + 2-Hydroxyethyl-ThPP  (cytosol)

4. pyruvate:ferredoxin 2-oxidoreductase (CoA-acetylating) (rxn13974), EC 1.2.7.1
   CoA + Pyruvate + 2 Oxidizedferredoxin => CO2 + Acetyl-CoA + 2 H+ + 2 Reducedferredoxin  (cytosol)

5. 2-Phospho-D-glycerate hydro-lyase (rxn00459), EC 4.2.1.11
   2-Phospho-D-glycerate <=> H2O + Phosphoenolpyruvate  (cytosol)

6. Ethanol:NAD+ oxidoreductase (rxn00543), EC 1.1.1.1, 1.1.1.71
   NAD + Ethanol <=> NADH + H+ + Acetaldehyde  (cytosol)

7. alpha-D-Glucose 1-phosphate 1,6-phosphomutase (rxn00704), EC 5.4.2.2, 5.4.2.5
   Glucose-1-phosphate <=> D-glucose-6-phosphate  (cytosol)

8. alpha-D-Glucose 6-phosphate ketol-isomerase (rxn01977), EC 5.1.3.15, 5.3.1.9
   D-glucose-6-phosphate <=> beta-D-Glucose 6-phosphate  (cytosol)

9. beta-D-Glucose 6-phosphate ketol-isomerase (rxn02380), EC 5.3.1.9
   beta-D-Glucose 6-phosphate <=> D-fructose-6-phosphate  (cytosol)

10. D-Glyceraldehyde-3-phosphate ketol-isomerase (rxn00747), EC 5.3.1.1
   Glyceraldehyde3-phosphate <=> Glycerone-phosphate  (cytosol)

11. D-Glyceraldehyde-3-phosphate:NAD+ oxidoreductase(phosphorylating) (rxn00781), EC 1.2.1.12, 1.2.1.13, 1.2.1.59
   NAD + Phosphate + Glyceraldehyde3-phosphate <=> NADH + 1,3-Bisphospho-D-glycerate  (cytosol)

12. ATP:3-phospho-D-glycerate 1-phosphotransferase (rxn01100), EC 2.7.2.3
   ADP + 1,3-Bisphospho-D-glycerate => ATP + H+ + 3-Phosphoglycerate  (cytosol)

13. 2-Phospho-D-glycerate 2,3-phosphomutase (rxn01106), EC 5.4.2.1, 5.4.2.4
   2-Phospho-D-glycerate <=> 3-Phosphoglycerate  (cytosol)

14. alpha-D-Glucose 1-epimerase (rxn01171), EC 5.1.3.3
   D-Glucose <=> beta-D-Glucose  (cytosol)

15. ATP:D-glucose 6-phosphotransferase (rxn01169), EC 2.7.1.1, 2.7.1.2
   ATP + beta-D-Glucose => ADP + beta-D-Glucose 6-phosphate  (cytosol)

16. Protein-N(pai)-phosphohistidine:sugar N(pai)-phosphotransferase (rxn06231), EC 2.7.1.69
   D-Glucose + H+ + Protein N-pros-phosphohistidine => D-glucose-6-phosphate + Protein histidine  (cytosol)

17. Protein-N(pai)-phosphohistidine:sugar N(pai)-phosphotransferase (rxn06678), EC 2.7.1.69
   H+ + Salicin + Protein N-pros-phosphohistidine => Salicin-6P + Protein histidine  (cytosol)

18. Protein-N(pai)-phosphohistidine:sugar N(pai)-phosphotransferase (rxn06860), EC 2.7.1.69
   H+ + Ursin + Protein N-pros-phosphohistidine => Arbutin-6P + Protein histidine  (cytosol)